A KEGG organism pathway
Organism: Apirhabdus apintestini (Prokaryotes > Bacteria > Enterobacteria > Apirhabdus)
The steps and any description are KEGG's general ones. This genome's genes are matched to them by orthology.
Only part of this genome's gene assignments is listed here.

[Reactions]
Pyruvate => (S)-2-Acetolactate. (S)-2-Acetolactate + CO2 <=> 2 Pyruvate (R00226, EC 2.2.1.6). Catalysed by acetolactate synthase II small subunit: ilvM (QNH14_19615).
(S)-2-Acetolactate <=> 3-Hydroxy-3-methyl-2-oxobutanoic acid (R05071, EC 1.1.1.86). Catalysed by ketol-acid reductoisomerase: ilvC (QNH14_19590).
3-Hydroxy-3-methyl-2-oxobutanoic acid <=> (R)-2,3-Dihydroxy-3-methylbutanoate. (R)-2,3-Dihydroxy-3-methylbutanoate + NADP+ <=> 3-Hydroxy-3-methyl-2-oxobutanoic acid + NADPH + H+ (R04440, EC 1.1.1.86). Catalysed by ketol-acid reductoisomerase: ilvC.
2-Oxobutanoate => (S)-2-Aceto-2-hydroxybutanoate. Pyruvate + 2-Oxobutanoate <=> (S)-2-Aceto-2-hydroxybutanoate + CO2 (R08648, EC 2.2.1.6). Catalysed by acetolactate synthase II small subunit: ilvM.
(S)-2-Aceto-2-hydroxybutanoate <=> (R)-3-Hydroxy-3-methyl-2-oxopentanoate (R05069, EC 1.1.1.86). Catalysed by ketol-acid reductoisomerase: ilvC.
(R)-3-Hydroxy-3-methyl-2-oxopentanoate <=> (R)-2,3-Dihydroxy-3-methylpentanoate. (R)-2,3-Dihydroxy-3-methylpentanoate + NADP+ <=> (R)-3-Hydroxy-3-methyl-2-oxopentanoate + NADPH + H+ (R05068, EC 1.1.1.86). Catalysed by ketol-acid reductoisomerase: ilvC.
(R)-2-Methylmalate => 2-Methylmaleate. (R)-2-Methylmalate <=> 2-Methylmaleate + H2O (R03896, EC 4.2.1.35). Catalysed by 3-isopropylmalate/(R)-2-methylmalate dehydratase large subunit: leuC (QNH14_03510).
2-Methylmaleate => D-erythro-3-Methylmalate. 2-Methylmaleate + H2O <=> D-erythro-3-Methylmalate (R03898, EC 4.2.1.35). Catalysed by 3-isopropylmalate/(R)-2-methylmalate dehydratase large subunit: leuC.
D-erythro-3-Methylmalate => 2-Oxobutanoate. 2-Oxobutanoate + CO2 + NADH + H+ <=> D-erythro-3-Methylmalate + NAD+ (R00994, EC 1.1.1.85). Catalysed by 3-isopropylmalate dehydrogenase: leuB (QNH14_03515).
alpha-Isopropylmalate <=> 2-Isopropylmaleate. alpha-Isopropylmalate <=> 2-Isopropylmaleate + H2O (R03968, EC 4.2.1.33). Catalysed by 3-isopropylmalate/(R)-2-methylmalate dehydratase large subunit: leuC.
(2R,3S)-3-Isopropylmalate <=> 2-Isopropylmaleate. (2R,3S)-3-Isopropylmalate <=> 2-Isopropylmaleate + H2O (R04001, EC 4.2.1.33). Catalysed by 3-isopropylmalate/(R)-2-methylmalate dehydratase large subunit: leuC.
(2R,3S)-3-Isopropylmalate <=> (2S)-2-Isopropyl-3-oxosuccinate. (2R,3S)-3-Isopropylmalate + NAD+ <=> (2S)-2-Isopropyl-3-oxosuccinate + NADH + H+ (R04426, EC 1.1.1.85). Catalysed by 3-isopropylmalate dehydrogenase: leuB.

The pathway described above: Valine, leucine and isoleucine biosynthesis - Apirhabdus apintestini
KEGG pathway aapt00290
Class: Metabolism > Amino acid metabolism
